Pathway: Pantothenate and CoA biosynthesis - Helcococcus kunzii
KEGG pathway hku00770
Organism: Helcococcus kunzii (Prokaryotes > Bacteria > other Bacillota > Helcococcus)
The steps and any description are KEGG's general ones. This genome's genes are matched to them by orthology.
Only part of this genome's gene assignments is listed here.
Class: Metabolism > Metabolism of cofactors and vitamins

## Coenzyme A biosynthesis, pantothenate => CoA (module M00120, complete in this genome)
Step 1: Pantothenate => D-4'-Phosphopantothenate. Reaction R03018.
Step 2: D-4'-Phosphopantothenate => (R)-4'-Phosphopantothenoyl-L-cysteine. CTP + D-4'-Phosphopantothenate + L-Cysteine <=> CMP + Diphosphate + (R)-4'-Phosphopantothenoyl-L-cysteine (R04231, EC 6.3.2.5). Catalysed by phosphopantothenoylcysteine decarboxylase / phosphopantothenate---cysteine ligase: coaBC (HIF96_04125).
Step 3: (R)-4'-Phosphopantothenoyl-L-cysteine => Pantetheine 4'-phosphate. (R)-4'-Phosphopantothenoyl-L-cysteine <=> Pantetheine 4'-phosphate + CO2 (R03269, EC 4.1.1.36). Catalysed by phosphopantothenoylcysteine decarboxylase / phosphopantothenate---cysteine ligase: coaBC.
Step 4: Pantetheine 4'-phosphate <=> Dephospho-CoA. ATP + Pantetheine 4'-phosphate <=> Diphosphate + Dephospho-CoA (R03035, EC 2.7.7.3). Catalysed by pantetheine-phosphate adenylyltransferase: coaD (HIF96_04300).
Step 5: Dephospho-CoA => CoA. Reaction R00130.

## Modules complete in this genome
Coenzyme A biosynthesis, pantothenate => CoA (M00120)
